Glutathione metabolism in Hwanghaeella grinnelliae

Class: Sulfur metabolism. Proteins placed by automatic annotation (unreviewed entries).

Member: gamma-glutamyltransferase (EC 2.3.2.2); glutathione gamma-glutamate hydrolase (EC 3.4.19.13). Genes: ggt (EOI86_16245, A0A437QQI6)
  an N-terminal (5-L-glutamyl)-[peptide] + an alpha-amino acid = 5-L-glutamyl amino acid + an N-terminal L-alpha-aminoacyl-[peptide] [RHEA:23904]
  glutathione + H2O = L-cysteinylglycine + L-glutamate [RHEA:28807]
  an S-substituted glutathione + H2O = an S-substituted L-cysteinylglycine + L-glutamate [RHEA:59468]
Member: gamma-glutamyltransferase (EC 2.3.2.2); glutathione gamma-glutamate hydrolase (EC 3.4.19.13). Genes: ggt (EOI86_10020, A0A437QZG6)
  an N-terminal (5-L-glutamyl)-[peptide] + an alpha-amino acid = 5-L-glutamyl amino acid + an N-terminal L-alpha-aminoacyl-[peptide] [RHEA:23904]
  an S-substituted glutathione + H2O = an S-substituted L-cysteinylglycine + L-glutamate [RHEA:59468]
  glutathione + H2O = L-cysteinylglycine + L-glutamate [RHEA:28807]
